salicylate biosynthesis I

Organism: Zea mays HP301
Source: MaizeGDB_E2P2_HP301 E2P2 pathway table (computationally predicted pathway/genome database)

Identifier: PWY-6406
Synonyms: salicylic acid biosynthesis
Pathway class: Salicylate Biosynthesis
Linked pathways: salicylate -> volatile benzenoid biosynthesis I (ester formation)
Evidence in the reference record: experimental
References: PMID 18451262, 11734859

Summary (from the reference record of this pathway):
Salicylate is an aromatic compound that is is common throughout the plant kingdom and is also found in some bacteria. Several bacterial genera utilize salicylate as a building block for low-molecular-weight organic Fe3+ chelators (siderophores), such as yersiniabactin in Yersinia pestis and Yersinia enterocolitica, pyochelin in Pseudomonas aeruginosa, and mycobactin in Mycobacterium tuberculosis. In bacteria salicylate is derived from chorismate in two steps, via isochorismate, as described in this pathway. Salicylate is also important in plants, where it induces flowering and is involved in resistance against pathogen infection through the systematic acquired resistance mechanism [PMID 15283665, 12873532]. While plants can make salicylate in more than one pathway (see salicylate biosynthesis II), genetic studies in Arabidopsis have shown that the bulk of salicylate is produced from chorismate [PMID 11734859]. In poplar, in contrast, it appears that the majority of salicylate is produced from the phenylpropanoid pathway [PMID 19996170, 16945088] (see salicylate biosynthesis II), however, an ICS enzyme from poplar is capable of increased SA production in Arabidopsis mutants that have reduced SA biosynthesis [PMID 19996170].

Reactions in order:
1. chorismate => isochorismate (EC 5.4.4.2; ISOCHORSYN-RXN)
   enzyme: isochorismate synthase, encoded by Zm00027ab315590
2. isochorismate => salicylate + pyruvate (EC 4.2.99.21; RXN-1981)
   no enzyme is linked to this step in the database

Genes (1): Zm00027ab315590
